9691 (GEMsforTrophicLevels): Fatty acid biosynthesis (odd-chain)
Organism: Panthera pardus
29 reactions and 1 gene.

- [ACP] + propanoyl-CoA -> CoA + propanoyl-[ACP] in the cytosol. HMR_2227 (EC 2.3.1.85), encoded by FASN.
- H+ + malonyl-[ACP] + propanoyl-[ACP] -> [ACP] + 3-oxopentanoyl-[ACP] + CO2 in the cytosol. HMR_2228 (EC 2.3.1.85), encoded by FASN.
- 3-oxopentanoyl-[ACP] + H+ + NADPH -> 3-hydroxypentanoyl-[ACP] + NADP+ in the cytosol. HMR_2229 (EC 2.3.1.85), encoded by FASN.
- 3-hydroxypentanoyl-[ACP] -> (2E)-pentenoyl-[ACP] + H2O in the cytosol. HMR_2230 (EC 2.3.1.85), encoded by FASN.
- (2E)-pentenoyl-[ACP] + H+ + NADPH -> NADP+ + pentanoyl-[ACP] in the cytosol. HMR_2231 (EC 2.3.1.85), encoded by FASN.
- H+ + malonyl-[ACP] + pentanoyl-[ACP] -> [ACP] + 3-oxoheptanoyl-[ACP] + CO2 in the cytosol. HMR_2232 (EC 2.3.1.85), encoded by FASN.
- 3-oxoheptanoyl-[ACP] + H+ + NADPH -> 3-hydroxyheptanoyl-[ACP] + NADP+ in the cytosol. HMR_2233 (EC 2.3.1.85), encoded by FASN.
- 3-hydroxyheptanoyl-[ACP] -> (2E)-heptenoyl-[ACP] + H2O in the cytosol. HMR_2234 (EC 2.3.1.85), encoded by FASN.
- (2E)-heptenoyl-[ACP] + H+ + NADPH -> heptanoyl-[ACP] + NADP+ in the cytosol. HMR_2235 (EC 2.3.1.85), encoded by FASN.
- H+ + heptanoyl-[ACP] + malonyl-[ACP] -> [ACP] + 3-oxononanoyl-[ACP] + CO2 in the cytosol. HMR_2236 (EC 2.3.1.85), encoded by FASN.
- 3-oxononanoyl-[ACP] + H+ + NADPH -> 3-hydroxynonanoyl-[ACP] + NADP+ in the cytosol. HMR_2237 (EC 2.3.1.85), encoded by FASN.
- 3-hydroxynonanoyl-[ACP] -> (2E)-nonenoyl-[ACP] + H2O in the cytosol. HMR_2238 (EC 2.3.1.85), encoded by FASN.
- (2E)-nonenoyl-[ACP] + H+ + NADPH -> NADP+ + nonanoyl-[ACP] in the cytosol. HMR_2239 (EC 2.3.1.85), encoded by FASN.
- H+ + malonyl-[ACP] + nonanoyl-[ACP] -> [ACP] + 3-oxoundecanoyl-[ACP] + CO2 in the cytosol. HMR_2240 (EC 2.3.1.85), encoded by FASN.
- 3-oxoundecanoyl-[ACP] + H+ + NADPH -> 3-hydroxyundecanoyl-[ACP] + NADP+ in the cytosol. HMR_2241 (EC 2.3.1.85), encoded by FASN.
- 3-hydroxyundecanoyl-[ACP] -> (2E)-undecenoyl-[ACP] + H2O in the cytosol. HMR_2242 (EC 2.3.1.85), encoded by FASN.
- (2E)-undecenoyl-[ACP] + H+ + NADPH -> NADP+ + undecanoyl-[ACP] in the cytosol. HMR_2243 (EC 2.3.1.85), encoded by FASN.
- H+ + malonyl-[ACP] + undecanoyl-[ACP] -> [ACP] + 3-oxotridecanoyl-[ACP] + CO2 in the cytosol. HMR_2244 (EC 2.3.1.85), encoded by FASN.
- 3-oxotridecanoyl-[ACP] + H+ + NADPH -> 3-hydroxytridecanoyl-[ACP] + NADP+ in the cytosol. HMR_2245 (EC 2.3.1.85), encoded by FASN.
- 3-hydroxytridecanoyl-[ACP] -> (2E)-tridecenoyl-[ACP] + H2O in the cytosol. HMR_2246 (EC 2.3.1.85), encoded by FASN.
- (2E)-tridecenoyl-[ACP] + H+ + NADPH -> NADP+ + tridecanoyl-[ACP] in the cytosol. HMR_2247 (EC 2.3.1.85), encoded by FASN.
- H+ + malonyl-[ACP] + tridecanoyl-[ACP] -> [ACP] + 3-oxopentadecanoyl-[ACP] + CO2 in the cytosol. HMR_2249 (EC 2.3.1.85), encoded by FASN.
- 3-oxopentadecanoyl-[ACP] + H+ + NADPH -> 3-hydroxypentadecanoyl-[ACP] + NADP+ in the cytosol. HMR_2250 (EC 2.3.1.85), encoded by FASN.
- 3-hydroxypentadecanoyl-[ACP] -> (2E)-pentadecenoyl-[ACP] + H2O in the cytosol. HMR_2251 (EC 2.3.1.85), encoded by FASN.
- (2E)-pentadecenoyl-[ACP] + H+ + NADPH -> NADP+ + pentadecanoyl-[ACP] in the cytosol. HMR_2252 (EC 2.3.1.85), encoded by FASN.
- H+ + malonyl-[ACP] + pentadecanoyl-[ACP] -> [ACP] + 3-oxoheptadecanoyl-[ACP] + CO2 in the cytosol. HMR_2254 (EC 2.3.1.85), encoded by FASN.
- 3-oxoheptadecanoyl-[ACP] + H+ + NADPH -> 3-hydroxyheptadecanoyl-[ACP] + NADP+ in the cytosol. HMR_2255 (EC 2.3.1.85), encoded by FASN.
- 3-hydroxyheptadecanoyl-[ACP] -> (2E)-heptadecenoyl-[ACP] + H2O in the cytosol. HMR_2256 (EC 2.3.1.85), encoded by FASN.
- (2E)-heptadecenoyl-[ACP] + H+ + NADPH -> heptadecanoyl-[ACP] + NADP+ in the cytosol. HMR_2257 (EC 2.3.1.85), encoded by FASN.